# Peroxisome - Xanthomonas sp. SS
KEGG pathway xas04146
Organism: Xanthomonas sp. SS (Prokaryotes > Bacteria > other Gammaproteobacteria > Xanthomonas)
Projected from a reference pathway through KEGG orthologs, so not all of it need apply to this organism.
Class: Cellular Processes > Transport and catabolism

[Genes]
HEP74_02224: long-chain-fatty-acid--CoA ligase [K01897; EC 6.2.1.3]
HEP74_03805: NAD(+) diphosphatase [K03426; EC 3.6.1.22]
HEP74_00544: NADP-dependent isocitrate dehydrogenase [K00031; EC 1.1.1.42]
HEP74_02249: hydroxymethylglutaryl-CoA lyase [K01640; EC 4.1.3.4]
HEP74_00373: catalase [K03781; EC 1.11.1.6]
HEP74_02952: catalase HPII [K03781; EC 1.11.1.6]
HEP74_03959: catalase [K03781; EC 1.11.1.6]
HEP74_00240: superoxide dismutase family protein [K04565; EC 1.15.1.1]
HEP74_00241: superoxide dismutase family protein [K04565; EC 1.15.1.1]
HEP74_01638: superoxide dismutase [K04564; EC 1.15.1.1]
HEP74_01746: superoxide dismutase [K04564; EC 1.15.1.1]
